Lipoprotein biosynthesis (diacylglyceryl transfer) in Trebonia kvetii

Class: Protein modification. Proteins placed by automatic annotation (unreviewed entries).

Member: phosphatidylglycerol--prolipoprotein diacylglyceryl transferase (EC 2.5.1.145). Genes: lgt (EAS64_28125, A0A6P2BWJ5), lgt (EAS64_16230, A0A6P2C382)
  L-cysteinyl-[prolipoprotein] + a 1,2-diacyl-sn-glycero-3-phospho-(1'-sn-glycerol) = an S-1,2-diacyl-sn-glyceryl-L-cysteinyl-[prolipoprotein] + sn-glycerol 1-phosphate + H(+) [RHEA:56712]
